One subsystem of AGORA2 Barnesiella intestinihominis ERR1204051, a genome-scale metabolic model of Barnesiella intestinihominis ERR1204051, version 2.01: 15 reactions.

- F1alpha + Water → Core 6 + D-Galactose in the periplasm. Beta-galactosidase, mucin-type O-glycans, extracellular, periplasmatic, no gene assigned.
- Core 6 + Water → Tn antigen + N-acetyl-D-glucosamine in the periplasm. N-acetylglucosaminidase, mucin-type O-glycans, extracellular, periplasmatic, no gene assigned.
- Tn antigen + Water → protein-linked serine or threonine residue (O-glycosylation site) + N-acetyl-D-galactosamine in the periplasm. N-acetylgalactosaminidase, mucin-type O-glycans, extracellular, periplasmatic, no gene assigned.
- Core 8 + Water → Tn antigen + D-Galactose in the periplasm. Beta-galactosidase, mucin-type O-glycans, extracellular, periplasmatic, no gene assigned.
- Core 5 + Water → Tn antigen + N-acetyl-D-galactosamine in the periplasm. N-acetylgalactosaminidase, mucin-type O-glycans, extracellular, periplasmatic, no gene assigned.
- Core 7 + Water → Tn antigen + N-acetyl-D-galactosamine in the periplasm. N-acetylgalactosaminidase, mucin-type O-glycans, extracellular, periplasmatic, no gene assigned.
- GlcNAc-alpha-1,4-Core 2 + Water → N-acetyl-D-glucosamine + Core 2 in the periplasm. N-acetylglucosaminidase, mucin-type O-glycans, extracellular, periplasmatic, no gene assigned.
- Core 2 + Water → T antigen (core 1) + N-acetyl-D-glucosamine in the periplasm. N-acetylglucosaminidase, mucin-type O-glycans, extracellular, periplasmatic, no gene assigned.
- T antigen (core 1) + Water → Tn antigen + D-Galactose in the periplasm. Beta-galactosidase, mucin-type O-glycans, extracellular, periplasmatic, no gene assigned.
- GlcNAc-alpha-1,4-Core 1 + Water → T antigen (core 1) + N-acetyl-D-glucosamine in the periplasm. N-acetylglucosaminidase, mucin-type O-glycans, extracellular, periplasmatic, no gene assigned.
- Core 4 + Water → N-acetyl-D-glucosamine + Core 3 in the periplasm. N-acetylglucosaminidase, mucin-type O-glycans, extracellular, periplasmatic, no gene assigned.
- Core 3 + Water → Tn antigen + N-acetyl-D-glucosamine in the periplasm. N-acetylglucosaminidase, mucin-type O-glycans, extracellular, periplasmatic, no gene assigned.
- Water + sialyl-Tn antigen → Tn antigen + N-acetylneuraminate in the periplasm. Sialidase, mucin-type O-glycans, extracellular, periplasmatic, no gene assigned.
- disialyl-T antigen + Water → N-acetylneuraminate + sialyl-T antigen in the periplasm. Sialidase, mucin-type O-glycans, extracellular, periplasmatic, no gene assigned.
- Water + sialyl-T antigen → T antigen (core 1) + N-acetylneuraminate in the periplasm. Sialidase, mucin-type O-glycans, extracellular, periplasmatic, no gene assigned.

Subsystem: O-glycan degradation